One subsystem of EMBL GEMs Bacillus anthracis str Sterne, a genome-scale metabolic model of Bacillus anthracis str Sterne: 5 reactions and 6 genes.
The model file names no subsystems; reactions are grouped by the subsystem or pathway that their identifiers have in BiGG, VMH, KEGG or MetaCyc, so a group may be only a fragment of its pathway.

1. L-alanine dehydrogenase, EC 1.4.1.1
   L-Alanine + H2O + NAD+ → H+ + NADH + Ammonium + Pyruvate  (cytosol)
   Genes: YP_026838.1 or YP_030768.1

2. Glutamate synthase (Ferredoxin)
   2-Oxoglutarate + L-Glutamine + 2 H+ + Ferredoxin (reduced form 4:2) → 2 L-Glutamate + Ferredoxin (oxidized form 4:2)  (cytosol)
   Genes: YP_026778.1

3. Ornithine transacetylase, EC 2.3.1.35
   N2-Acetyl-L-ornithine + L-Glutamate ⇌ N-Acetyl-L-glutamate + Ornithine  (cytosol)
   Genes: YP_026949.1 or YP_030289.1

4. Phenylacetate-CoA ligase (indoleacetate)
   ATP + CoA + Indole 3 acetate → AMP + Diphosphate + S-2-(indol-3-yl)acetyl-CoA  (cytosol)
   Genes: YP_029271.1

5. Pyridoxal-5-phosphate synthase
   Glyceraldehyde 3-phosphate + L-Glutamine + Alpha-D-Ribose 5-phosphate → L-Glutamate + H+ + 3 H2O + Phosphate + Pyridoxal 5'-phosphate  (cytosol)

Genes: YP_026838.1, YP_030768.1, YP_026778.1, YP_026949.1, YP_030289.1, YP_029271.1

Subsystem: Amino Acid Metabolism